Protein homeostasis > autophagy > phagophore expansion > ATG8-phosphatidylethanolamine conjugation system > ATG8-maturation peptidase (ATG4)
Chara braunii, MapMan bin assignment (PLAZA 5.0)

Identifier: 19.3.3.4.2
Parent bin: Protein homeostasis > autophagy > phagophore expansion > ATG8-phosphatidylethanolamine conjugation system

Genes assigned to this bin (1):
- CBR_g21952
